One subsystem of Path2Models BMID000000141074, a genome-scale metabolic model of Ornithorhynchus anatinus: 21 reactions and 22 genes.
The model assigns no subsystems; reactions are grouped by the KEGG pathway of their KEGG reaction, so a group may be only a fragment of its pathway. Arrows are two-way because the pipeline did not curate directions.

1. Acetyl-CoA:acetyl-CoA C-acetyltransferase, EC 2.3.1.16, 2.3.1.9
   CoA + acetoacetyl-CoA(4-) ⇌ 2 acetyl-CoA(4-)  (intracellular)
   Genes: ACAT1 or ACAT2

2. malonyl-CoA carboxy-lyase (acetyl-CoA-forming), EC 4.1.1.9
   H(+) + malonyl-CoA(5-) ⇌ CO(2) + acetyl-CoA(4-)  (intracellular)
   Genes: MLYCD

3. 3-Oxopropanoate:NAD+ oxidoreductase (decarboxylating, CoA-acetylating), EC 1.2.1.-, 1.2.1.18, 1.2.1.27
   CoA + 3-oxopropanoate + NAD(+) ⇌ NADH(2-) + CO(2) + acetyl-CoA(4-)  (intracellular)
   Genes: ALDH6A1

4. 3-Oxopropanoate:NADP+ oxidoreductase (decarboxylating, CoA-acetylating), EC 1.2.1.-, 1.2.1.18
   CO(2) + acetyl-CoA(4-) + NADPH ⇌ CoA + 3-oxopropanoate + NADP(+)  (intracellular)
   Genes: ALDH6A1

5. beta-alanine:2-oxoglutarate aminotransferase, EC 2.6.1.19, 2.6.1.55
   3-oxopropanoate + L-glutamate ⇌ beta-alanine zwitterion + 2-oxoglutarate  (intracellular)
   Genes: ABAT

6. L-Alanine:3-oxopropanoate aminotransferase, EC 2.6.1.18
   3-oxopropanoate + L-alanine zwitterion ⇌ beta-alanine zwitterion + pyruvate  (intracellular)
   Genes: ABAT

7. 3-oxopropanoate:NADP+ oxidoreductase (CoA-malonylating), EC 1.2.1.-, 1.2.1.18, 1.2.1.75
   H(+) + malonyl-CoA(5-) + NADPH ⇌ CoA + 3-oxopropanoate + NADP(+)  (intracellular)
   Genes: ALDH6A1

8. Acetyl-CoA:carbon-dioxide ligase (ADP-forming), EC 6.4.1.2
   H(+) + malonyl-CoA(5-) + ADP + phosphate ⇌ acetyl-CoA(4-) + ATP + bicarbonate  (intracellular)
   Genes: ACACB or ACACA

9. Propanoyl-CoA:carbon-dioxide ligase (ADP-forming), EC 6.4.1.3
   H(+) + (S)-methylmalonyl-CoA(5-) + ADP + phosphate ⇌ ATP + bicarbonate + propionyl-CoA(4-)  (intracellular)
   Genes: PCCB or PCCA

10. (S)-Methylmalonate semialdehyde:NAD+ oxidoreductase (CoA-propanoylating), EC 1.2.1.27
   CoA + NAD(+) + (S)-methylmalonate semialdehyde ⇌ NADH(2-) + CO(2) + propionyl-CoA(4-)  (intracellular)
   Genes: ALDH6A1

11. 3-Oxopropanoate:NAD+ oxidoreductase (decarboxylating, CoA-acetylating), EC 1.2.1.18
   H(+) + NADH(2-) + (R)-methylmalonyl-CoA(5-) ⇌ CoA + NAD(+) + (S)-methylmalonate semialdehyde  (intracellular)
   Genes: ALDH6A1

12. 2-Hydroxybutyrate:NAD+ oxidoreductase, EC 1.1.1.27
   H(+) + NADH(2-) + 2-oxobutanoate ⇌ 2-hydroxybutyrate + NAD(+)  (intracellular)
   Genes: LDHA

13. Propionyladenylate:CoA propionyltransferase, EC 6.2.1.1, 6.2.1.17
   H(+) + AMP + propionyl-CoA(4-) ⇌ CoA + propanoyl-AMP(1-)  (intracellular)
   Genes: ACSS3 or ACSS1

14. ATP:propanoate adenylyltransferase, EC 2.8.3.1, 6.2.1.1, 6.2.1.17
   H(+) + ATP + propionate ⇌ diphosphate(3-) + propanoyl-AMP(1-)  (intracellular)
   Genes: ACSS3 or ACSS1

15. Propanoyl-CoA:(acceptor) 2,3-oxidoreductase, EC 1.3.8.7, 1.3.99.3
   Electron-transferring flavoprotein + propionyl-CoA(4-) ⇌ a reduced electron-transfer flavoprotein + acryloyl-CoA(4-)  (intracellular)
   Genes: ACADM

16. 3-Hydroxypropionyl-CoA hydro-lyase, EC 4.2.1.116, 4.2.1.17
   H2O + acryloyl-CoA(4-) ⇌ 3-hydroxypropanoyl-CoA(4-)  (intracellular)
   Genes: HADHA or EHHADH or ECHS1

17. R03158, EC 3.1.2.4
   H(+) + CoA + 3-hydroxypropanoate ⇌ 3-hydroxypropanoyl-CoA(4-) + H2O  (intracellular)
   Genes: HIBCH

18. Succinate:CoA ligase (ADP-forming), EC 6.2.1.4, 6.2.1.5
   ADP + phosphate + succinyl-CoA(5-) ⇌ CoA + succinate(2-) + ATP  (intracellular)
   Genes: SUCLG1 or SUCLA2 or SUCLG2

19. Succinate:CoA ligase (GDP-forming), EC 6.2.1.4
   H(+) + CoA + succinate(2-) + GTP ⇌ GDP(2-) + phosphate + succinyl-CoA(5-)  (intracellular)
   Genes: SUCLG1 or SUCLA2 or SUCLG2

20. (R)-Methylmalonyl-CoA CoA-carbonylmutase, EC 5.4.99.2
   succinyl-CoA(5-) ⇌ (R)-methylmalonyl-CoA(5-)  (intracellular)
   Genes: MMUT

21. Methylmalonyl-CoA epimerase, EC 5.1.99.1
   (R)-methylmalonyl-CoA(5-) ⇌ (S)-methylmalonyl-CoA(5-)  (intracellular)
   Genes: MCEE

Subsystem: Propanoate metabolism